Organism: Musa acuminata
Source: MapMan bin assignment (PLAZA 5.0)

Sulfate (11):
Ma00_g01420 Ma01_g07600 Ma01_g16340 Ma02_g15730 Ma04_g03540 Ma04_g10990 Ma04_g18880 Ma06_g26790 Ma08_g03190 Ma08_g27570 Ma10_g09930

Sulfite detoxification (1):
Ma08_g34700

MapMan bin: Nutrient uptake > sulfur assimilation
Identifier: 25.2
Parent bin: Nutrient uptake
Child terms with annotated genes: Nutrient uptake > sulfur assimilation > sulfate assimilation (11); Nutrient uptake > sulfur assimilation > sulfite detoxification (1)
